Organism: Quercus lobata

Inferred computationally, by protein orthology, from the curated rice pathway; names of forms and residue numbers follow that pathway's proteins.

Steps (the source gives no order):

1. Conversion of apigenein to luteolin
Equation: NADPH + apigenin + O2 -> H2O + luteolin + NADP+
Location: cytosol

2. Conversion of chrysoeriol to selgin
Equation: Chrysoeriol + O2 + NADPH -> H2O + Selgin + NADP+
Location: cytosol
Enzyme or catalyst: TT7 [endoplasmic reticulum membrane], flavonoid 3'-monooxygenase activity (EC 1.14.14.82)
Where:
  Chrysoeriol = 4',5,7-trihydroxy-3'-methoxyflavone
  Selgin = 3'-O-methyltricetin

Participating genes (1): TT7

These steps make up the pathway: Tricin biosynthesis
Plant Reactome R-QLO-9609573; GO: flavonoid biosynthetic process (GO:0009813)

Parent pathway: Secondary metabolism